# Entomospira culicis BR151

Carbohydrate-active enzymes of this genome, by CAZy family (locus or protein name [GenBank protein]).
Taxonomy ID: 2719989
Lineage: cellular organisms; Bacteria; Pseudomonadati; Spirochaetota; Spirochaetia; Spirochaetales; Spirochaetaceae; Entomospira
Glycoside Hydrolases (GH) in 28 proteins; GlycosylTransferases (GT) in 20 proteins; Carbohydrate Esterases (CE) in 1 proteins; Carbohydrate-Binding Modules (CBM) in 7 proteins

GH1
  PVA46_01555 [WDI37502.1]
GH3
  PVA46_04070 [WDI36507.1]
  PVA46_04075 [WDI36508.1]
GH4
  PVA46_01820 [WDI37550.1]
  PVA46_04365 [WDI36562.1]
  PVA46_07390 [WDI37135.1]
GH13
  PVA46_04900 (GlgX) [WDI36666.1]
  PVA46_04020 [WDI36497.1]
  PVA46_03995 [WDI36492.1]
  PVA46_05365 [WDI36753.1]
  PVA46_07700 [WDI37195.1]
  PVA46_05120 (PulA) [WDI36707.1]
GH23
  PVA46_02495 [WDI37671.1]
GH23+CBM50
  PVA46_07000 [WDI37060.1]
GH30
  PVA46_08055 [WDI37991.1]
GH31
  PVA46_08215 [WDI38023.1]
GH36
  PVA46_03455 [WDI37854.1]
GH38
  PVA46_04015 [WDI36496.1]
GH42
  PVA46_03450 [WDI37853.1]
GH57
  PVA46_04530 (fragment) [WDI36595.1]
  PVA46_04740 [WDI36635.1]
GH63
  PVA46_05380 [WDI36756.1]
GH77
  PVA46_07690 (MalQ) [WDI37193.1]
GH133
  PVA46_07705 [WDI37196.1]
GH144
  PVA46_04060 [WDI36505.1]
GH170
  PVA46_07375 [WDI37132.1]
  PVA46_00460 [WDI37296.1]
GT2
  PVA46_07930 [WDI38060.1]
  PVA46_07935 [WDI38061.1]
  PVA46_07950 [WDI38064.1]
  PVA46_07915 [WDI38057.1]
  PVA46_07920 [WDI38058.1]
GT4
  PVA46_01155 [WDI37425.1]
  PVA46_01150 [WDI37424.1]
  PVA46_07605 [WDI37176.1]
  PVA46_07255 [WDI37110.1]
GT5
  PVA46_00490 (GlgA) [WDI37302.1]
GT8
  PVA46_06615 [WDI36986.1]
  PVA46_07925 [WDI38059.1]
  PVA46_06625 [WDI36988.1]
  PVA46_06620 [WDI36987.1]
  PVA46_06630 [WDI36989.1]
GT26
  PVA46_00860 [WDI37369.1]
GT28
  PVA46_02610 (MurG) [WDI37692.1]
GT35
  PVA46_02475 [WDI37667.1]
GT51
  PVA46_05640 [WDI36808.1]
GT104
  PVA46_06955 (EarP) [WDI37051.1]
CE9
  PVA46_01450 (NagA) [WDI37481.1]
CBM34+GH13
  PVA46_07685 [WDI37192.1]
CBM50
  PVA46_07590 [WDI37173.1]
  PVA46_01730 [WDI37533.1]
  PVA46_03815 [WDI37925.1]
CBM50+CBM50
  PVA46_02500 [WDI37672.1]
CBM50+CBM50+CBM50
  PVA46_01885 [WDI37562.1]